Dimethylallyl diphosphate biosynthesis in Caenimonas koreensis DSM 17982

Class: Isoprenoid biosynthesis. Proteins placed by automatic annotation (unreviewed entries).

Sub-pathway: dimethylallyl diphosphate from (2E)-4-hydroxy-3-methylbutenyl diphosphate
Step 1 of 1: 4-hydroxy-3-methylbut-2-enyl diphosphate reductase (EC 1.17.7.4). Genes: ispH (GHT07_03315, A0A844AQL2)
  isopentenyl diphosphate + 2 oxidized [2Fe-2S]-[ferredoxin] + H2O = (2E)-4-hydroxy-3-methylbut-2-enyl diphosphate + 2 reduced [2Fe-2S]-[ferredoxin] + 2 H(+) [RHEA:24488]
  dimethylallyl diphosphate + 2 oxidized [2Fe-2S]-[ferredoxin] + H2O = (2E)-4-hydroxy-3-methylbut-2-enyl diphosphate + 2 reduced [2Fe-2S]-[ferredoxin] + 2 H(+) [RHEA:24825]
